Organism: Thermosyntropha lipolytica DSM 11003. Proteins placed by automatic annotation (unreviewed entries).

Sub-pathway: 5-aminolevulinate from L-glutamyl-tRNA(Glu)
Step 1 of 2: glutamyl-tRNA reductase (EC 1.2.1.70). Genes: hemA (SAMN02745221_01223, A0A1M5NJC2)
  (S)-4-amino-5-oxopentanoate + tRNA(Glu) + NADP(+) = L-glutamyl-tRNA(Glu) + NADPH + H(+) [RHEA:12344]
Step 2 of 2: glutamate-1-semialdehyde 2,1-aminomutase (EC 5.4.3.8). Genes: hemL (SAMN02745221_01215, A0A1M5NJN6)
  (S)-4-amino-5-oxopentanoate = 5-aminolevulinate [RHEA:14265]

Sub-pathway: coproporphyrinogen-III from 5-aminolevulinate
Step 1 of 4: porphobilinogen synthase (EC 4.2.1.24). Genes: SAMN02745221_01219 (A0A1M5NJ50)
  2 5-aminolevulinate = porphobilinogen + 2 H2O + H(+) [RHEA:24064]

Pathway: protoporphyrin-IX biosynthesis (porphyrin-containing compound metabolism) in Thermosyntropha lipolytica DSM 11003.
